EMBL GEMs Sphingomonas panacis DCY99: Folate Metabolism
Organism: Sphingomonas panacis DCY99
12 reactions and 11 genes.
The model file names no subsystems; reactions are grouped by the subsystem or pathway that their identifiers have in BiGG, VMH, KEGG or MetaCyc, so a group may be only a fragment of its pathway.

1. Glycolaldehyde dehydrogenase, EC 1.2.1.21
   Glycolaldehyde + H2O + Nicotinamide adenine dinucleotide => Glycolate + 2 H+ + Nicotinamide adenine dinucleotide - reduced  (cytosol)
   Genes: WP_083224889.1

2. 2-amino-4-hydroxy-6-hydroxymethyldihydropteridine diphosphokinase
   ATP + 2 Amino 4 hydroxy 6 hydroxymethyl 7 8 dihydropteridine => AMP + H+ + 2 Amino 4 hydroxy 6 hydroxymethyl 7 8 dihydropteridine diphosphate  (cytosol)
   Genes: WP_069204222.1

3. Dihydropteroate synthase, EC 2.5.1.15
   4-Aminobenzoate + 2 Amino 4 hydroxy 6 hydroxymethyl 7 8 dihydropteridine diphosphate => Dihydropteroate + Diphosphate  (cytosol)
   Genes: WP_069204222.1 or WP_069206754.1

4. Methylenetetrahydrofolate dehydrogenase (NADP), EC 1.5.1.5
   5,10-Methylenetetrahydrofolate + Nicotinamide adenine dinucleotide phosphate <=> 5,10-Methenyltetrahydrofolate + Nicotinamide adenine dinucleotide phosphate - reduced  (cytosol)
   Genes: WP_069203423.1

5. Methenyltetrahydrofolate cyclohydrolase, EC 3.5.4.9
   H2O + 5,10-Methenyltetrahydrofolate <=> 10-Formyltetrahydrofolate + H+  (cytosol)
   Genes: WP_069203423.1

6. Formyltetrahydrofolate deformylase, EC 3.5.1.10
   10-Formyltetrahydrofolate + H2O => Formate + H+ + 5,6,7,8-Tetrahydrofolate  (cytosol)
   Genes: WP_069203445.1 or WP_069204895.1 or WP_069206449.1

7. Tetrahydrofolate aminomethyltransferase, EC 2.1.2.10
   H2O + 5,10-Methenyltetrahydrofolate => 5-Formyltetrahydrofolate + H+  (cytosol)
   Genes: WP_069203405.1

8. 5 formethyltetrahydrofolate cyclo ligase, EC 6.3.3.2
   5-Formyltetrahydrofolate + ATP => ADP + 5,10-Methenyltetrahydrofolate + Phosphate  (cytosol)
   Genes: WP_069207575.1

9. 5,10-methylenetetrahydrofolate reductase (NADH), EC 1.5.1.20
   2 H+ + 5,10-Methylenetetrahydrofolate + Nicotinamide adenine dinucleotide - reduced => 5-Methyltetrahydrofolate + Nicotinamide adenine dinucleotide  (cytosol)
   Genes: WP_069204056.1

10. 5,10-methylenetetrahydrofolate reductase (NADH), EC 1.5.1.20
   H+ + 5,10-Methylenetetrahydrofolate + Nicotinamide adenine dinucleotide - reduced => 5-Methyltetrahydrofolate + Nicotinamide adenine dinucleotide  (cytosol)
   Genes: WP_069204056.1

11. Dihydrofolate reductase
   7,8-Dihydrofolate + Nicotinamide adenine dinucleotide phosphate <=> Nicotinamide adenine dinucleotide phosphate - reduced + Folate  (cytosol)

12. Folate reductase, EC 1.5.1.3
   Nicotinamide adenine dinucleotide phosphate - reduced + Folate => 7,8-Dihydrofolate + Nicotinamide adenine dinucleotide phosphate  (cytosol)
   Genes: WP_069205006.1